Organism: Paraburkholderia megapolitana. Proteins placed by automatic annotation (unreviewed entries).

Sub-pathway: pyridoxal 5'-phosphate from pyridoxal
Step 1 of 1: pyridoxal kinase (EC 2.7.1.35). Genes: pdxY (SAMN05192543_111119, A0A1I3UD75)
  pyridoxal + ATP = pyridoxal 5'-phosphate + ADP + H(+) [RHEA:10224]

Sub-pathway: pyridoxal 5'-phosphate from pyridoxine 5'-phosphate
Step 1 of 1: pyridoxal 5'-phosphate synthase (EC 1.4.3.5). Genes: pdxH (SAMN05192543_103251, A0A1I3IHC1)
  pyridoxine 5'-phosphate + O2 = pyridoxal 5'-phosphate + H2O2 [RHEA:15149]
  pyridoxamine 5'-phosphate + O2 + H2O = pyridoxal 5'-phosphate + H2O2 + NH4(+) [RHEA:15817]

Pathway: pyridoxal 5'-phosphate salvage (cofactor metabolism) in Paraburkholderia megapolitana.
